One subsystem of Path2Models BMID000000140253, a genome-scale metabolic model of Rahnella sp. (strain Y9602): 58 reactions and 54 genes.
The model assigns no subsystems; reactions are grouped by the KEGG pathway of their KEGG reaction, so a group may be only a fragment of its pathway. Arrows are two-way because the pipeline did not curate directions.

1. L-Glutamate:ammonia ligase (ADP-forming), EC 6.3.1.2
   H(+) + L-glutamine zwitterion + ADP + phosphate ⇌ NH4(+) + ATP + L-glutamate  (intracellular)
   Genes: Rahaq_4383 or Rahaq_3553

2. L-Glutamate:NADP+ oxidoreductase (deaminating), EC 1.4.1.13, 1.4.1.2, 1.4.1.3, 1.4.1.4
   H2O + NADP(+) + L-glutamate ⇌ H(+) + NH4(+) + 2-oxoglutarate + NADPH  (intracellular)
   Genes: Rahaq_0547 or Rahaq_1529 or Rahaq_1662 or Rahaq_2711 or Rahaq_3956 or Rahaq_3957

3. N2-Acetyl-L-ornithine:2-oxoglutarate aminotransferase, EC 2.6.1.11
   2-oxoglutarate + N(2)-acetyl-L-ornithine zwitterion ⇌ 2-acetamido-5-oxopentanoate + L-glutamate  (intracellular)
   Genes: Rahaq_0285

4. N-acetyl-L-glutamate-5-semialdehyde:NADP+ 5-oxidoreductase (phosphrylating), EC 1.2.1.38
   H(+) + N-acetyl-L-gamma-glutamyl phosphate(3-) + NADPH ⇌ 2-acetamido-5-oxopentanoate + NADP(+) + phosphate  (intracellular)
   Genes: Rahaq_4299

5. (S)-1-pyrroline-5-carboxylate:NADP+ oxidoreductase, EC 1.5.1.12
   2 H2O + (S)-1-pyrroline-5-carboxylate + NADP(+) ⇌ H(+) + NADPH + L-glutamate  (intracellular)
   Genes: Rahaq_2464

6. L-Glutamine amidohydrolase, EC 1.4.1.13, 1.4.7.1, 3.5.1.2, 3.5.1.38, 4.3.3.6, 6.3.5.4, 6.3.5.5
   H2O + L-glutamine zwitterion ⇌ NH4(+) + L-glutamate  (intracellular)
   Genes: Rahaq_3553 or Rahaq_4383

7. (S)-1-pyrroline-5-carboxylate:NAD+ oxidoreductase, EC 1.5.1.-, 1.5.1.12
   2 H2O + (S)-1-pyrroline-5-carboxylate + NAD(+) ⇌ H(+) + NADH(2-) + L-glutamate  (intracellular)
   Genes: Rahaq_2464

8. acetyl-CoA:L-glutamate N-acetyltransferase, EC 2.1.4.1, 2.3.1.1
   H(+) + CoA + N-acetyl-L-glutamate(2-) ⇌ acetyl-CoA(4-) + L-glutamate  (intracellular)
   Genes: Rahaq_0841

9. acetyl-CoA:putrescine N-acetyltransferase, EC 2.3.1.57
   H(+) + N-acetylputrescinium + CoA ⇌ putrescine + acetyl-CoA(4-)  (intracellular)
   Genes: Rahaq_3275

10. S-adenosylmethioninamine:putrescine 3-aminopropyltransferase, EC 2.5.1.16
   H(+) + spermidine(3+) + 5'-S-methyl-5'-thioadenosine ⇌ putrescine + S-adenosylmethioninaminium  (intracellular)
   Genes: Rahaq_3687

11. S-adenosyl-L-methionine carboxy-lyase [(5-deoxy-5-adenosyl)(3-aminopropyl)methylsulfonium-forming], EC 4.1.1.50
   H(+) + S-adenosyl-L-methionine ⇌ CO(2) + S-adenosylmethioninaminium  (intracellular)
   Genes: Rahaq_3688

12. S-adenosylmethioninamine:spermidine 3-aminopropyltransferase, EC 2.5.1.16, 2.5.1.22
   H(+) + 5'-S-methyl-5'-thioadenosine + spermine(4+) ⇌ spermidine(3+) + S-adenosylmethioninaminium  (intracellular)
   Genes: Rahaq_3687

13. ATP:carbamate phosphotransferase, EC 2.7.2.2
   2 H(+) + carbamoyl phosphate(2-) + ADP ⇌ CO(2) + NH4(+) + ATP  (intracellular)
   Genes: Rahaq_0306 or Rahaq_3888

14. L-arginine carboxy-lyase (agmatine-forming), EC 4.1.1.19
   H(+) + L-argininium(1+) ⇌ CO(2) + agmatinium(2+)  (intracellular)
   Genes: Rahaq_3530

15. Agmatine iminohydrolase, EC 3.5.3.12
   H2O + agmatinium(2+) ⇌ N-carbamoylputrescinium(1+) + NH4(+)  (intracellular)
   Genes: Rahaq_0922

16. N-Carbamoylputrescine amidohydrolase, EC 3.5.1.53
   2 H(+) + N-carbamoylputrescinium(1+) + H2O ⇌ putrescine + CO(2) + NH4(+)  (intracellular)
   Genes: Rahaq_0921

17. N2-succinyl-L-arginine iminohydrolase (decarboxylating), EC 2.6.1.69, 3.5.3.23
   2 H(+) + N(2)-(3-carboxylatopropionyl)-L-arginine(1-) + 2 H2O ⇌ N(2)-succinyl-L-ornithinate(1-) + CO(2) + 2 NH4(+)  (intracellular)
   Genes: Rahaq_1688

18. L-ornithine carboxy-lyase (putrescine-forming), EC 4.1.1.17
   H(+) + L-ornithinium(1+) ⇌ putrescine + CO(2)  (intracellular)
   Genes: Rahaq_3570

19. urea-1-carboxylate amidohydrolase, EC 3.5.1.54
   3 H(+) + urea-1-carboxylate + H2O ⇌ 2 CO(2) + 2 NH4(+)  (intracellular)
   Genes: Rahaq_0076

20. Carbon-dioxide:ammonia ligase (ADP-forming,carbamate-phosphorylating), EC 6.3.4.16
   3 H(+) + carbamoyl phosphate(2-) + 2 ADP + phosphate ⇌ CO(2) + NH4(+) + H2O + 2 ATP  (intracellular)
   Genes: Rahaq_0306 or Rahaq_3888

21. R07415, EC 1.4.3.-
   gamma-L-glutamylputrescinium(1+) + H2O + dioxygen ⇌ gamma-glutamyl-gamma-aminobutyraldehyde + NH4(+) + hydrogen peroxide  (intracellular)
   Genes: Rahaq_1575

22. L-Arginine iminohydrolase, EC 3.5.3.15, 3.5.3.6
   H2O + L-argininium(1+) ⇌ NH4(+) + L-citrulline zwitterion  (intracellular)
   Genes: Rahaq_3887

23. L-Citrulline:L-aspartate ligase (AMP-forming), EC 6.3.4.5
   H(+) + diphosphate(3-) + AMP + (N(omega)-L-arginino)succinate(1-) ⇌ L-citrulline zwitterion + ATP + L-aspartate(1-)  (intracellular)
   Genes: Rahaq_0785

24. Carbamoyl-phosphate:L-ornithine carbamoyltransferase, EC 2.1.3.3
   H(+) + L-citrulline zwitterion + phosphate ⇌ L-ornithinium(1+) + carbamoyl phosphate(2-)  (intracellular)
   Genes: Rahaq_3884 or Rahaq_3889

25. N2-Acetyl-L-ornithine amidohydrolase, EC 3.5.1.14, 3.5.1.16
   H2O + N(2)-acetyl-L-ornithine zwitterion ⇌ L-ornithinium(1+) + acetate  (intracellular)
   Genes: Rahaq_2416 or Rahaq_4300

26. L-ornithine ammonia-lyase (cyclizing; L-proline-forming), EC 4.3.1.12
   L-ornithinium(1+) ⇌ L-proline + NH4(+)  (intracellular)
   Genes: Rahaq_2318

27. Creatinine iminohydrolase, EC 3.5.4.1, 3.5.4.21
   H(+) + creatinine + H2O ⇌ NH4(+) + N-methylhydantoin  (intracellular)
   Genes: Rahaq_0278 or Rahaq_1889

28. L-glutamate:NAD+ oxidoreductase (deaminating), EC 1.4.1.2, 1.4.1.3, 1.4.1.4
   H2O + NAD(+) + L-glutamate ⇌ H(+) + NADH(2-) + NH4(+) + 2-oxoglutarate  (intracellular)
   Genes: Rahaq_0547 or Rahaq_1529 or Rahaq_1662 or Rahaq_2711 or Rahaq_3956 or Rahaq_3957

29. L-erythro-4-hydroxyglutamate:2-oxoglutarate aminotransferase, EC 2.6.1.1, 2.6.1.23
   2-oxoglutarate + 4-hydroxy-L-glutamate(1-) ⇌ L-glutamate + D-4-hydroxy-2-oxoglutarate  (intracellular)
   Genes: Rahaq_1529 or Rahaq_1662 or Rahaq_2711 or Rahaq_2437

30. D-Aspartate:2-oxoglutarate aminotransferase, EC 2.6.1.21
   4-hydroxy-L-glutamate(1-) + oxaloacetate ⇌ D-4-hydroxy-2-oxoglutarate + D-aspartate(1-)  (intracellular)
   Genes: Rahaq_2437 or Rahaq_1529 or Rahaq_1662 or Rahaq_2711

31. D-4-Hydroxy-2-oxoglutarate glyoxylate-lyase, EC 4.1.1.3, 4.1.2.14, 4.1.3.16
   pyruvate + glyoxylate ⇌ D-4-hydroxy-2-oxoglutarate  (intracellular)
   Genes: Rahaq_1999 or Rahaq_2350

32. N2-succinyl-L-ornithine:2-oxoglutarate 5-aminotransferase, EC 2.6.1.81
   N(2)-succinyl-L-ornithinate(1-) + 2-oxoglutarate ⇌ N-succinyl-L-glutamic 5-semialdehyde(2-) + L-glutamate  (intracellular)
   Genes: Rahaq_1685

33. N-succinyl-L-glutamate amidohydrolase, EC 3.5.1.96
   succinate(2-) + L-glutamate ⇌ N-(3-carboxylatopropanoyl)-L-glutamate(3-) + H2O  (intracellular)
   Genes: Rahaq_1689

34. N-succinyl-L-glutamate 5-semialdehyde:NAD+ oxidoreductase, EC 1.2.1.71
   2 H(+) + NADH(2-) + N-(3-carboxylatopropanoyl)-L-glutamate(3-) ⇌ N-succinyl-L-glutamic 5-semialdehyde(2-) + H2O + NAD(+)  (intracellular)
   Genes: Rahaq_1687

35. L-Proline:NAD+ 5-oxidoreductase, EC 1.5.1.2, 1.5.99.8
   H(+) + H(+) + NADH(2-) + (S)-1-pyrroline-5-carboxylate ⇌ L-proline + NAD(+)  (intracellular)
   Genes: Rahaq_1905 or Rahaq_3547 or Rahaq_4899 or Rahaq_2464

36. trans-4-Hydroxy-L-proline:NAD+ 5-oxidoreductase, EC 1.5.1.12, 1.5.1.2
   H(+) + H(+) + NADH(2-) + 1-pyrroline-3-hydroxy-5-carboxylate ⇌ NAD(+) + trans-4-hydroxy-L-proline zwitterion  (intracellular)
   Genes: Rahaq_1905 or Rahaq_3547 or Rahaq_4899

37. trans-4-Hydroxy-L-proline:NADP+ 5-oxidoreductase, EC 1.5.1.12, 1.5.1.2
   H(+) + H(+) + NADPH + 1-pyrroline-3-hydroxy-5-carboxylate ⇌ NADP(+) + trans-4-hydroxy-L-proline zwitterion  (intracellular)
   Genes: Rahaq_1905 or Rahaq_3547 or Rahaq_4899

38. trans-4-Hydroxy-L-proline:(acceptor) oxidoreductase, EC 1.5.-.-, 1.5.1.12, 1.5.99.8
   H(+) + FADH2 + 1-pyrroline-3-hydroxy-5-carboxylate ⇌ trans-4-hydroxy-L-proline zwitterion + FAD  (intracellular)
   Genes: Rahaq_1905 or Rahaq_3547 or Rahaq_4899

39. L-Proline:NADP+ 5-oxidoreductase, EC 1.5.1.2
   2 H(+) + (S)-1-pyrroline-5-carboxylate + NADPH ⇌ L-proline + NADP(+)  (intracellular)
   Genes: Rahaq_1905 or Rahaq_3547 or Rahaq_4899 or Rahaq_2464

40. L-1-Pyrroline-3-hydroxy-5-carboxylate:NADP+ oxidoreductase, EC 1.5.1.12
   2 H2O + NADP(+) + 1-pyrroline-3-hydroxy-5-carboxylate ⇌ H(+) + 4-hydroxy-L-glutamate(1-) + NADPH  (intracellular)
   Genes: Rahaq_2464

41. L-1-Pyrroline-3-hydroxy-5-carboxylate:NAD+ oxidoreductase, EC 1.5.1.-, 1.5.1.12
   2 H2O + NAD(+) + 1-pyrroline-3-hydroxy-5-carboxylate ⇌ H(+) + NADH(2-) + 4-hydroxy-L-glutamate(1-)  (intracellular)
   Genes: Rahaq_2464

42. L-erythro-4-Hydroxyglutamate:NAD+ oxidoreductase, EC 1.5.1.12, 1.5.99.8
   H2O + L-4-hydroxyglutamate semialdehyde + NAD(+) ⇌ 2 H(+) + NADH(2-) + 4-hydroxy-L-glutamate(1-)  (intracellular)
   Genes: Rahaq_2464

43. L-Glutamate 5-semialdehyde:NAD+ oxidoreductase, EC 1.5.1.12
   H2O + L-glutamic 5-semialdehyde zwitterion + NAD(+) ⇌ 2 H(+) + NADH(2-) + L-glutamate  (intracellular)
   Genes: Rahaq_2464

44. ATP:L-glutamate 5-phosphotransferase, EC 2.7.2.11
   ATP + L-glutamate ⇌ L-gamma-glutamyl phosphate(2-) + ADP  (intracellular)
   Genes: Rahaq_0961

45. L-glutamate-5-semialdehyde:NADP+ 5-oxidoreductase (phosphorylating), EC 1.2.1.41
   H(+) + L-gamma-glutamyl phosphate(2-) + NADPH ⇌ L-glutamic 5-semialdehyde zwitterion + NADP(+) + phosphate  (intracellular)
   Genes: Rahaq_0962

46. L-Arginine,NADPH:oxygen oxidoreductase (nitric-oxide-forming), EC 1.14.13.165, 1.14.13.39
   4 H2O + 2 L-citrulline zwitterion + 2 nitric oxide + 3 NADP(+) ⇌ H(+) + 4 dioxygen + 3 NADPH + 2 L-argininium(1+)  (intracellular)
   Genes: Rahaq_3887

47. 2-(Nomega-L-arginino)succinate arginine-lyase (fumarate-forming), EC 4.3.2.1
   L-argininium(1+) + fumarate(2-) ⇌ (N(omega)-L-arginino)succinate(1-)  (intracellular)
   Genes: Rahaq_2175 or Rahaq_4297

48. succinyl-CoA:L-arginine N2-succinyltransferase, EC 2.3.1.109
   H(+) + CoA + N(2)-(3-carboxylatopropionyl)-L-arginine(1-) ⇌ L-argininium(1+) + succinyl-CoA(5-)  (intracellular)
   Genes: Rahaq_1686

49. glutamate putrescine ligase, EC 6.3.1.11
   H(+) + gamma-L-glutamylputrescinium(1+) + ADP + phosphate ⇌ putrescine + ATP + L-glutamate  (intracellular)
   Genes: Rahaq_1578

50. 4-(Glutamylamino)butanoate amidohydrolase, EC 3.5.1.94
   4-(L-gamma-glutamylamino)butanoate + H2O ⇌ 4-aminobutanoate + L-glutamate  (intracellular)
   Genes: Rahaq_1577

51. N2-Acetyl-L-ornithine:L-glutamate N-acetyltransferase, EC 2.3.1.35
   L-ornithinium(1+) + N-acetyl-L-glutamate(2-) ⇌ N(2)-acetyl-L-ornithine zwitterion + L-glutamate  (intracellular)
   Genes: Rahaq_2416 or Rahaq_4300

52. N-Acetylputrescine acetylhydrolase, EC 3.5.1.62
   putrescine + acetate ⇌ N-acetylputrescinium + H2O  (intracellular)
   Genes: Rahaq_3275

53. L-proline:(acceptor) oxidoreductase, EC 1.5.99.8
   H(+) + AH2 + (S)-1-pyrroline-5-carboxylate ⇌ L-proline + an oxidized electron acceptor  (intracellular)
   Genes: Rahaq_2464 or Rahaq_1905 or Rahaq_3547 or Rahaq_4899

54. R00135, EC 3.4.11.5
   H2O + a peptide ⇌ L-proline + a peptide  (intracellular)
   Genes: Rahaq_2886 or Rahaq_4604

55. N-acetyl-L-citrulline amidohydrolase, EC 3.5.1.16, 3.5.1.-
   H2O + N-acetyl-L-citrullinate ⇌ L-citrulline zwitterion + acetate  (intracellular)
   Genes: Rahaq_2416 or Rahaq_4300

56. ATP:N-acetyl-L-glutamate 5-phosphotransferase, EC 2.7.2.8
   ATP + N-acetyl-L-glutamate(2-) ⇌ N-acetyl-L-gamma-glutamyl phosphate(3-) + ADP  (intracellular)
   Genes: Rahaq_4298

57. Urea:carbon-dioxide ligase (ADP-forming), EC 6.3.4.6
   H(+) + urea-1-carboxylate + ADP + phosphate ⇌ urea + ATP + bicarbonate  (intracellular)
   Genes: Rahaq_0075

58. Creatinine amidohydrolase, EC 3.5.2.10
   creatinine + H2O ⇌ creatine zwitterion  (intracellular)
   Genes: Rahaq_1887

Subsystem: Arginine and proline metabolism